Organism: alpha proteobacterium IMCC14465. Proteins placed by automatic annotation (unreviewed entries).

Member: glucosamine-1-phosphate N-acetyltransferase (EC 2.3.1.157); UDP-N-acetylglucosamine diphosphorylase (EC 2.7.7.23). Genes: glmU (IMCC14465_01170, J9DHY9)
  alpha-D-glucosamine 1-phosphate + acetyl-CoA = N-acetyl-alpha-D-glucosamine 1-phosphate + CoA + H(+) [RHEA:13725]
  N-acetyl-alpha-D-glucosamine 1-phosphate + UTP + H(+) = UDP-N-acetyl-alpha-D-glucosamine + diphosphate [RHEA:13509]
Member: UDP-3-O-(3-hydroxymyristoyl)glucosamine N-acyltransferase (EC 2.3.1.191). Genes: lpxD (IMCC14465_00410, J9DYU8)
  a UDP-3-O-[(3R)-3-hydroxyacyl]-alpha-D-glucosamine + a (3R)-hydroxyacyl-[ACP] = a UDP-2-N,3-O-bis[(3R)-3-hydroxyacyl]-alpha-D-glucosamine + holo-[ACP] + H(+) [RHEA:53836]

Pathway: LPS lipid A biosynthesis (bacterial outer membrane biogenesis) in alpha proteobacterium IMCC14465.
